SRR22360834_bin.10 (ParkinsonLab/Chicken_microbiome): dimethyl sulfide biosynthesis from methionine
Organism: Candidatus Heritagella intestinalis
4 reactions and 1 gene.

1. L-methionine methanethiol-lyase (deaminating;2-oxobutanoate-forming), EC 4.4.1.11
   H2O + L-Methionine => NH3 + MTTL + 2-Oxobutyrate  (cytosol)
   Genes: k141_88923_520_1782
   KEGG R00654; MetaNetX MNXR101474

2. Selenomethionine methanethiol-lyase (deaminating), EC 4.4.1.11
   H2O + Selenomethionine <=> NH3 + 2-Oxobutyrate + Methaneselenol  (cytosol)
   Genes: k141_88923_520_1782
   KEGG R04770; MetaNetX MNXR109104

3. L-methionine methanethiol-lyase, EC 4.4.1.11
   L-Methionine <=> MTTL + 2-Aminobut-2-enoate  (cytosol)
   Genes: k141_88923_520_1782
   KEGG R08635; MetaNetX MNXR112155

4. 2-Aminobut-2-enoate aminohydrolase (spontaneous), EC 4.4.1.11
   H2O + 2-Aminobut-2-enoate => NH3 + 2-Oxobutyrate  (cytosol)
   Genes: k141_88923_520_1782
   KEGG R08637; MetaNetX MNXR112157